LPS lipid A biosynthesis in Thiothrix eikelboomii

Class: Bacterial outer membrane biogenesis. Proteins placed by automatic annotation (unreviewed entries).

Member: glucosamine-1-phosphate N-acetyltransferase (EC 2.3.1.157); UDP-N-acetylglucosamine diphosphorylase (EC 2.7.7.23). Genes: glmU (SAMN02745130_00611, A0A1T4VXY1)
  alpha-D-glucosamine 1-phosphate + acetyl-CoA = N-acetyl-alpha-D-glucosamine 1-phosphate + CoA + H(+) [RHEA:13725]
  N-acetyl-alpha-D-glucosamine 1-phosphate + UTP + H(+) = UDP-N-acetyl-alpha-D-glucosamine + diphosphate [RHEA:13509]
Member: UDP-3-O-(3-hydroxymyristoyl)glucosamine N-acyltransferase (EC 2.3.1.191). Genes: lpxD (SAMN02745130_02207, A0A1T4WWX1)
  a UDP-3-O-[(3R)-3-hydroxyacyl]-alpha-D-glucosamine + a (3R)-hydroxyacyl-[ACP] = a UDP-2-N,3-O-bis[(3R)-3-hydroxyacyl]-alpha-D-glucosamine + holo-[ACP] + H(+) [RHEA:53836]
Member: lipid-A-disaccharide synthase (EC 2.4.1.182). Genes: lpxB (SAMN02745130_02204, A0A1T4WWV2)
  a lipid X + a UDP-2-N,3-O-bis[(3R)-3-hydroxyacyl]-alpha-D-glucosamine = a lipid A disaccharide + UDP + H(+) [RHEA:67828]
